Coenzyme A biosynthesis in Paracoccus homiensis

Class: Cofactor biosynthesis. Proteins placed by automatic annotation (unreviewed entries).

Sub-pathway: CoA from (R)-pantothenate
Step 1 of 5: pantothenate kinase (EC 2.7.1.33). Genes: coaX (SAMN04489858_11926, A0A1I0IUM3)
  (R)-pantothenate + ATP = (R)-4'-phosphopantothenate + ADP + H(+) [RHEA:16373]
Step 3 of 5: phosphopantothenoylcysteine decarboxylase (EC 4.1.1.36); phosphopantothenate--cysteine ligase (CTP) (EC 6.3.2.5). Genes: coaBC (SAMN04489858_105231, A0A1I0EMV5)
  N-[(R)-4-phosphopantothenoyl]-L-cysteine + H(+) = (R)-4'-phosphopantetheine + CO2 [RHEA:16793]
  (R)-4'-phosphopantothenate + L-cysteine + CTP = N-[(R)-4-phosphopantothenoyl]-L-cysteine + CMP + diphosphate + H(+) [RHEA:19397]
Step 4 of 5: pantetheine-phosphate adenylyltransferase (EC 2.7.7.3). Genes: coaD (SAMN04489858_103131, A0A1I0C1S4)
  (R)-4'-phosphopantetheine + ATP + H(+) = 3'-dephospho-CoA + diphosphate [RHEA:19801]
Step 5 of 5: dephospho-CoA kinase (EC 2.7.1.24). Genes: coaE (SAMN04489858_102365, A0A1I0AUD8)
  3'-dephospho-CoA + ATP = ADP + CoA + H(+) [RHEA:18245]
